One subsystem of KBase model GCF_000010325.1, a genome-scale metabolic model of Nitratiruptor sp. SB155-2: 13 reactions and 12 genes.
The model file names no subsystems; reactions are grouped by the subsystem or pathway that their identifiers have in BiGG, VMH, KEGG or MetaCyc, so a group may be only a fragment of its pathway.

1. ATP:L-aspartate 4-phosphotransferase, EC 2.7.2.4
   ATP + L-Aspartate ⇌ ADP + 4-Phospho-L-aspartate  (cytosol)
   Genes: NIS_RS06115

2. L-Aspartate-4-semialdehyde:NADP+ oxidoreductase (phosphorylating), EC 1.2.1.11
   NADPH + H+ + 4-Phospho-L-aspartate → NADP + Phosphate + L-Aspartate4-semialdehyde  (cytosol)
   Genes: NIS_RS02690

3. L-Homoserine:NAD+ oxidoreductase, EC 1.1.1.3
   NAD + L-Homoserine ⇌ NADH + H+ + L-Aspartate4-semialdehyde  (cytosol)
   Genes: NIS_RS08270

4. L-Homoserine:NADP+ oxidoreductase, EC 1.1.1.3
   NADP + L-Homoserine ⇌ NADPH + H+ + L-Aspartate4-semialdehyde  (cytosol)
   Genes: NIS_RS08270

5. 5,10-Methylenetetrahydrofolate:glycine hydroxymethyltransferase, EC 2.1.2.1
   H2O + Glycine + 5-10-Methylenetetrahydrofolate ⇌ L-Serine + Tetrahydrofolate  (cytosol)
   Genes: NIS_RS06310

6. L-serine hydro-lyase [adding 1-C-(indol-3-yl)glycerol 3-phosphate; L-tryptophan and glyceraldehyde-3-phosphate-forming], EC 4.2.1.20
   L-Serine + Indoleglycerol phosphate → H2O + L-Tryptophan + Glyceraldehyde3-phosphate  (cytosol)
   Genes: NIS_RS03870 and NIS_RS02020

7. ATP:L-homoserine O-phosphotransferase, EC 2.7.1.39
   ATP + L-Homoserine ⇌ ADP + H+ + O-Phospho-L-homoserine  (cytosol)
   Genes: NIS_RS02275

8. O-phospho-L-homoserine phosphate-lyase (adding water;L-threonine-forming), EC 4.2.3.1, 4.2.99.2
   H2O + O-Phospho-L-homoserine → Phosphate + L-Threonine  (cytosol)
   Genes: NIS_RS05590

9. L-threonine ammonia-lyase (2-oxobutanoate-forming), EC 4.3.1.19
   L-Threonine → NH3 + 2-Oxobutyrate  (cytosol)
   Genes: NIS_RS04405

10. O-phospho-L-serine phosphohydrolase, EC 3.1.3.3
   H2O + phosphoserine → Phosphate + L-Serine  (cytosol)
   Genes: NIS_RS07025

11. 3-Phosphoserine:2-oxoglutarate aminotransferase, EC 2.6.1.52
   2-Oxoglutarate + phosphoserine ⇌ L-Glutamate + 3-Phosphonooxypyruvate  (cytosol)
   Genes: NIS_RS08655

12. 3-Phospho-D-glycerate:NAD+ 2-oxidoreductase, EC 1.1.1.95
   NAD + 3-Phosphoglycerate ⇌ NADH + H+ + 3-Phosphonooxypyruvate  (cytosol)
   Genes: NIS_RS03650

13. ATP:(R)-glycerate 3-phosphotransferase, EC 2.7.1.31
   ATP + Glycerate → ADP + H+ + 3-Phosphoglycerate  (cytosol)

Genes: NIS_RS06115, NIS_RS06310, NIS_RS08270, NIS_RS02690, NIS_RS04405, NIS_RS02275, NIS_RS07025, NIS_RS05590, NIS_RS03650, NIS_RS03870, NIS_RS02020, NIS_RS08655

Subsystem: Glycine, serine and threonine metabolism